1-deoxy-D-xylulose 5-phosphate biosynthesis in Macrococcoides canis

Class: Metabolic intermediate biosynthesis. Proteins placed by automatic annotation (unreviewed entries).

Sub-pathway: 1-deoxy-D-xylulose 5-phosphate from D-glyceraldehyde 3-phosphate and pyruvate
Step 1 of 1: 1-deoxy-D-xylulose-5-phosphate synthase (EC 2.2.1.7). Genes: dxs (MCCS_13590, A0A1W7ABN9)
  D-glyceraldehyde 3-phosphate + pyruvate + H(+) = 1-deoxy-D-xylulose 5-phosphate + CO2 [RHEA:12605]
